LOC_Os05g33810 targets
Oryza sativa Japonica Group, PlantRegMap

Genes with the motif in their promoter (346):
ChrUn.fgenesh.gene.81, LOC_Os01g03144, LOC_Os01g03640, LOC_Os01g04910, LOC_Os01g07070, LOC_Os01g07810, LOC_Os01g08860, LOC_Os01g10440, LOC_Os01g11054, LOC_Os01g11800, LOC_Os01g12470, LOC_Os01g13270, LOC_Os01g14920, LOC_Os01g16300, LOC_Os01g19390, LOC_Os01g23650, LOC_Os01g23890, LOC_Os01g29600, LOC_Os01g33910, LOC_Os01g34580, LOC_Os01g38870, LOC_Os01g40210, LOC_Os01g40360, LOC_Os01g42040, LOC_Os01g42520,
LOC_Os01g43760, LOC_Os01g43980, LOC_Os01g44310, LOC_Os01g45260, LOC_Os01g45439, LOC_Os01g47290, LOC_Os01g49270, LOC_Os01g51570, LOC_Os01g51710, LOC_Os01g53550, LOC_Os01g53580, LOC_Os01g56170, LOC_Os01g56860, LOC_Os01g56870, LOC_Os01g57050, LOC_Os01g60760, LOC_Os01g61210, LOC_Os01g61410, LOC_Os01g62000, LOC_Os01g63010, LOC_Os01g64590, LOC_Os01g65460, LOC_Os01g65600, LOC_Os01g68390, LOC_Os01g70780,
LOC_Os01g74160, LOC_Os02g04220, LOC_Os02g05080, LOC_Os02g05590, LOC_Os02g09230, LOC_Os02g09900, LOC_Os02g10160, LOC_Os02g11760, LOC_Os02g12650, LOC_Os02g15310, LOC_Os02g15740, LOC_Os02g18830, LOC_Os02g19820, LOC_Os02g26600, LOC_Os02g32520, LOC_Os02g33040, LOC_Os02g33149, LOC_Os02g33720, LOC_Os02g33850, LOC_Os02g33860, LOC_Os02g35010, LOC_Os02g35280, LOC_Os02g37690, LOC_Os02g37694, LOC_Os02g39230,
LOC_Os02g39430, LOC_Os02g41460, LOC_Os02g41880, LOC_Os02g44620, LOC_Os02g44860, LOC_Os02g45250, LOC_Os02g47890, LOC_Os02g50040, LOC_Os02g50310, LOC_Os02g50380, LOC_Os02g50450, LOC_Os02g50580, LOC_Os02g51780, LOC_Os02g52770, LOC_Os02g53340, LOC_Os02g54090, LOC_Os02g55830, LOC_Os03g01090, LOC_Os03g03820, LOC_Os03g05570, LOC_Os03g06610, LOC_Os03g10270, LOC_Os03g12550, LOC_Os03g13660, LOC_Os03g13880,
LOC_Os03g14190, LOC_Os03g14334, LOC_Os03g17634, LOC_Os03g17660, LOC_Os03g18110, LOC_Os03g19250, LOC_Os03g20390, LOC_Os03g21950, LOC_Os03g26420, LOC_Os03g27280, LOC_Os03g30720, LOC_Os03g31934, LOC_Os03g33370, LOC_Os03g37920, LOC_Os03g39790, LOC_Os03g43100, LOC_Os03g43169, LOC_Os03g44642, LOC_Os03g44870, LOC_Os03g46450, LOC_Os03g48980, LOC_Os03g51264, LOC_Os03g56510, LOC_Os03g56740, LOC_Os03g58050,
LOC_Os03g58380, LOC_Os03g58510, LOC_Os03g58560, LOC_Os03g60130, LOC_Os03g60340, LOC_Os03g60520, LOC_Os03g61680, LOC_Os03g62400, LOC_Os03g62710, LOC_Os03g63410, LOC_Os03g63420, LOC_Os04g04790, LOC_Os04g12990, LOC_Os04g18650, LOC_Os04g20490, LOC_Os04g25170, LOC_Os04g26210, LOC_Os04g28280, LOC_Os04g30780, LOC_Os04g31340, LOC_Os04g31820, LOC_Os04g32380, LOC_Os04g34940, LOC_Os04g34970, LOC_Os04g38420,
LOC_Os04g38570, LOC_Os04g38740, LOC_Os04g39770, LOC_Os04g44240, LOC_Os04g47250, LOC_Os04g48060, LOC_Os04g48510, LOC_Os04g49560, LOC_Os04g49860, LOC_Os04g52240, LOC_Os04g52500, LOC_Os04g53620, LOC_Os04g54330, LOC_Os04g54490, LOC_Os04g57080, LOC_Os04g57480, LOC_Os04g57490, LOC_Os04g58555, LOC_Os05g01040, LOC_Os05g02490, LOC_Os05g02870, LOC_Os05g03000, LOC_Os05g05190, LOC_Os05g06390, LOC_Os05g07430,
LOC_Os05g07920, LOC_Os05g09290, LOC_Os05g10850, LOC_Os05g11700, LOC_Os05g15170, LOC_Os05g16140, LOC_Os05g25130, LOC_Os05g25470, LOC_Os05g31090, LOC_Os05g31110, LOC_Os05g35050, LOC_Os05g35480, LOC_Os05g36010, LOC_Os05g38210, LOC_Os05g39910, LOC_Os05g40280, LOC_Os05g42350, LOC_Os05g43960, LOC_Os05g44760, LOC_Os05g45370, LOC_Os05g46790, LOC_Os05g47870, LOC_Os05g49810, LOC_Os05g50020, LOC_Os06g03020,
LOC_Os06g05200, LOC_Os06g05870, LOC_Os06g06170, LOC_Os06g08220, LOC_Os06g08560, LOC_Os06g08960, LOC_Os06g11308, LOC_Os06g11500, LOC_Os06g12370, LOC_Os06g12860, LOC_Os06g16730, LOC_Os06g17930, LOC_Os06g22090, LOC_Os06g22540, LOC_Os06g25160, LOC_Os06g26330, LOC_Os06g35160, LOC_Os06g37010, LOC_Os06g42730, LOC_Os06g44500, LOC_Os06g46980, LOC_Os07g03160, LOC_Os07g05970, LOC_Os07g10550, LOC_Os07g10610,
LOC_Os07g12780, LOC_Os07g14440, LOC_Os07g16210, LOC_Os07g17290, LOC_Os07g17840, LOC_Os07g20830, LOC_Os07g23740, LOC_Os07g24810, LOC_Os07g26770, LOC_Os07g28650, LOC_Os07g30494, LOC_Os07g32570, LOC_Os07g33380, LOC_Os07g36860, LOC_Os07g38090, LOC_Os07g39710, LOC_Os07g39840, LOC_Os07g40420, LOC_Os07g42395, LOC_Os07g43190, LOC_Os07g45510, LOC_Os07g45870, LOC_Os07g46810, LOC_Os07g47650, LOC_Os08g03600,
LOC_Os08g03670, LOC_Os08g06070, LOC_Os08g10460, LOC_Os08g13640, LOC_Os08g15970, LOC_Os08g16960, LOC_Os08g24920, LOC_Os08g26340, LOC_Os08g26350, LOC_Os08g26610, LOC_Os08g28880, LOC_Os08g31000, LOC_Os08g31560, LOC_Os08g31970, LOC_Os08g32360, LOC_Os08g36820, LOC_Os08g37380, LOC_Os08g37700, LOC_Os08g38220, LOC_Os08g39150, LOC_Os08g43320, LOC_Os08g43570, LOC_Os08g44520, LOC_Os09g02870, LOC_Os09g04370,
LOC_Os09g08270, LOC_Os09g08440, LOC_Os09g08490, LOC_Os09g13030, LOC_Os09g15570, LOC_Os09g26840, LOC_Os09g27400, LOC_Os09g29430, LOC_Os09g29550, LOC_Os09g29960, LOC_Os09g37344, LOC_Os09g38050, LOC_Os10g06130, LOC_Os10g08240, LOC_Os10g09090, LOC_Os10g09300, LOC_Os10g20250, LOC_Os10g22190, LOC_Os10g22700, LOC_Os10g22850, LOC_Os10g25430, LOC_Os10g25600, LOC_Os10g26610, LOC_Os10g30960, LOC_Os10g32750,
LOC_Os10g34340, LOC_Os10g35604, LOC_Os10g37830, LOC_Os10g38110, LOC_Os10g40584, LOC_Os10g41670, LOC_Os11g01880, LOC_Os11g02710, LOC_Os11g03610, LOC_Os11g03620, LOC_Os11g05230, LOC_Os11g12430, LOC_Os11g16480, LOC_Os11g22920, LOC_Os11g23860, LOC_Os11g27790, LOC_Os11g28970, LOC_Os11g31610, LOC_Os11g31760, LOC_Os11g34260, LOC_Os11g34364, LOC_Os11g38180, LOC_Os11g42050, LOC_Os11g42380, LOC_Os11g42810,
LOC_Os11g43610, LOC_Os11g43620, LOC_Os12g02460, LOC_Os12g03170, LOC_Os12g03390, LOC_Os12g03400, LOC_Os12g08600, LOC_Os12g09660, LOC_Os12g14764, LOC_Os12g18200, LOC_Os12g18520, LOC_Os12g22940, LOC_Os12g26370, LOC_Os12g27190, LOC_Os12g30040, LOC_Os12g30150, LOC_Os12g34330, LOC_Os12g34440, LOC_Os12g44260, MFT2, NINJA3
